EMBL GEMs Jannaschia faecimaris DSM 100420: Transport, Outer Membrane Porin
Organism: Jannaschia faecimaris DSM 100420
73 reactions and 4 genes.
The model file names no subsystems; reactions are grouped by the subsystem or pathway that their identifiers have in BiGG, VMH, KEGG or MetaCyc, so a group may be only a fragment of its pathway.

- 2',3'-Cyclic AMP [extracellular space] <=> 2',3'-Cyclic AMP [periplasm]. 23cAMP transport via diffusion (extracellular to periplasm), no gene assigned.
- 2',3'-Cyclic CMP [extracellular space] <=> 2',3'-Cyclic CMP [periplasm]. 23cCMP transport via diffusion (extracellular to periplasm), no gene assigned.
- 2',3'-Cyclic GMP [extracellular space] <=> 2',3'-Cyclic GMP [periplasm]. 23cGMP transport via diffusion (extracellular to periplasm), no gene assigned.
- 2',3'-Cyclic UMP [extracellular space] <=> 2',3'-Cyclic UMP [periplasm]. 23cUMP transport via diffusion (extracellular to periplasm), no gene assigned.
- 3 Hydroxyphenylacetic acid [extracellular space] <=> 3 Hydroxyphenylacetic acid [periplasm]. 3 hydroxyphenylacetic acid transport via diffusion extracellular to periplasm, encoded by WP_092647268.1.
- Acetate [extracellular space] <=> Acetate [periplasm]. Acetate transport via diffusion (extracellular to periplasm), encoded by WP_092644698.1 or WP_092645464.1.
- N-Acetyl-D-glucosamine(anhydrous)N-Acetylmuramic acid [extracellular space] <=> N-Acetyl-D-glucosamine(anhydrous)N-Acetylmuramic acid [periplasm]. GlcNAc-anhMurNAc transport via diffusion (extracellular to periplasm), no gene assigned.
- L-Aspartate [extracellular space] <=> L-Aspartate [periplasm]. L-aspartate transport via diffusion (extracellular to periplasm), no gene assigned.
- Butanesulfonate [extracellular space] <=> Butanesulfonate [periplasm]. Butanesulfonate transport via diffusion (extracellular to periplasm), encoded by WP_092644698.1 or WP_092645464.1.
- Butyrate (n-C4:0) [extracellular space] <=> Butyrate (n-C4:0) [periplasm]. Butyrate transport via diffusion (extracellular to periplasm), encoded by WP_092644698.1 or WP_092645464.1.
- Calcium [extracellular space] <=> Calcium [periplasm]. Calcium (Ca+2) transport via diffusion (extracellular to periplasm) (EC 3.6.3.8), encoded by WP_092644698.1 or WP_092645464.1.
- Cadmium [extracellular space] <=> Cadmium [periplasm]. Cadmium (Cd+2) transport via diffusion (extracellular to periplasm), encoded by WP_092644698.1 or WP_092645464.1.
- Chloride [extracellular space] <=> Chloride [periplasm]. Chloride (Cl-1) transport via diffusion (extracellular to periplasm), encoded by WP_092644698.1 or WP_092645464.1.
- CO2 [extracellular space] <=> CO2 [periplasm]. CO2 transport via diffusion (extracellular to periplasm), encoded by WP_092644698.1 or WP_092645464.1.
- Co2+ [extracellular space] <=> Co2+ [periplasm]. Cobalt (Co+2) transport via diffusion (extracellular to periplasm), encoded by WP_092644698.1 or WP_092645464.1.
- Cytidine [extracellular space] <=> Cytidine [periplasm]. Cytidine transport via diffusion (extracellular to periplasm), no gene assigned.
- D Arabinose [extracellular space] <=> D Arabinose [periplasm]. D-arabinose transport via diffusion (extracellular to periplasm), encoded by WP_092647268.1.
- Decanoate (n-C10:0) [extracellular space] <=> Decanoate (n-C10:0) [periplasm]. Decanoate transport via diffusion (extracellular to periplasm), no gene assigned.
- Ethanol [extracellular space] <=> Ethanol [periplasm]. Ethanol transport via diffusion (extracellular to periplasm), encoded by WP_092644698.1 or WP_092645464.1.
- Fe2+ [extracellular space] <=> Fe2+ [periplasm]. Iron (II) transport via diffusion (extracellular to periplasm), encoded by WP_092644698.1 or WP_092645464.1.
- Fe3+ [extracellular space] <=> Fe3+ [periplasm]. Iron (III) transport via diffusion (extracellular to periplasm), encoded by WP_092644698.1 or WP_092645464.1.
- Formamide [extracellular space] <=> Formamide [periplasm]. Formamide transport via diffusion extracellular to periplasm, no gene assigned.
- Formate [extracellular space] <=> Formate [periplasm]. Formate transport via diffusion (extracellular to periplasm), encoded by WP_092644698.1 or WP_092645464.1.
- D-Fructuronate [extracellular space] <=> D-Fructuronate [periplasm]. D-fructuronate transport via diffusion (extracellular), no gene assigned.
- Sn-Glycero-3-phosphocholine [extracellular space] <=> Sn-Glycero-3-phosphocholine [periplasm]. Glycero-3-phosphocholine transport via diffusion (extracellular to periplasm), no gene assigned.
- Beta D-Galactose [extracellular space] <=> Beta D-Galactose [periplasm]. Beta D-galactose transport via diffusion (extracellular to periplasm), no gene assigned.
- D-Galacturonate [extracellular space] <=> D-Galacturonate [periplasm]. D-galacturonate transport via diffusion (extracellular to periplasm), encoded by WP_092644698.1 or WP_092645464.1.
- D-Glucose [extracellular space] <=> D-Glucose [periplasm]. Glucose transport via diffusion (extracellular to periplasm), no gene assigned.
- D-Glucuronate [extracellular space] <=> D-Glucuronate [periplasm]. D-glucuronat transport via diffusion (extracellular to periplasm), encoded by WP_092644698.1 or WP_092645464.1.
- Glycine betaine [extracellular space] <=> Glycine betaine [periplasm]. Glycine betaine transport via diffusion (extracellular to periplasm), no gene assigned.
- Glycerol 2-phosphate [extracellular space] <=> Glycerol 2-phosphate [periplasm]. Glycerol-2-phosphate transport via diffusion (extracellular to periplasm), no gene assigned.
- Glycerol [extracellular space] <=> Glycerol [periplasm]. Glycerol transport via diffusion (extracellular to periplasm), encoded by WP_092644698.1 or WP_092645464.1.
- Glycine [extracellular space] <=> Glycine [periplasm]. Glycine transport via diffusion (extracellular to periplasm), no gene assigned.
- Guanosine [extracellular space] <=> Guanosine [periplasm]. Guanosine transport via diffusion (extracellular to periplasm), no gene assigned.
- Reduced glutathione [extracellular space] <=> Reduced glutathione [periplasm]. Glutathione transport via diffusion (extracellular to periplasm), no gene assigned.
- H2O [extracellular space] <=> H2O [periplasm]. H2O transport via diffusion (extracellular to periplasm), encoded by WP_092642976.1 or WP_092644698.1 or WP_092645464.1 (can also be spontaneous).
- H2 [extracellular space] <=> H2 [periplasm]. Hydrogen transport via diffusion (extracellular to periplasm), encoded by WP_092644698.1 or WP_092645464.1.
- L-Histidine [extracellular space] <=> L-Histidine [periplasm]. L-histidine transport via diffusion (extracellular to periplasm), no gene assigned.
- H+ [extracellular space] <=> H+ [periplasm]. Proton transport via diffusion (extracellular to periplasm), encoded by WP_092644698.1 or WP_092645464.1.
- Hexanoate (n-C6:0) [extracellular space] <=> Hexanoate (n-C6:0) [periplasm]. Hexanoate transport via diffusion (extracellular to periplasm), no gene assigned.
- Hypoxanthine [extracellular space] <=> Hypoxanthine [periplasm]. Hypoxanthine transport via diffusion (extracellular to periplasm), encoded by WP_092644698.1 or WP_092645464.1.
- L-Isoleucine [extracellular space] <=> L-Isoleucine [periplasm]. L-isoleucine transport via diffusion (extracellular to periplasm), encoded by WP_092644698.1 or WP_092645464.1.
- Potassium [extracellular space] <=> Potassium [periplasm]. Potassium transport via diffusion (extracellular to periplasm), encoded by WP_092644698.1 or WP_092645464.1.
- L-Leucine [extracellular space] <=> L-Leucine [periplasm]. L-leucine transport via diffusion (extracellular to periplasm), encoded by WP_092644698.1 or WP_092645464.1.
- L-Lysine [extracellular space] <=> L-Lysine [periplasm]. L-lysine transport via diffusion (extracellular to periplasm), encoded by WP_092644698.1 or WP_092645464.1.
- Methanol [extracellular space] <=> Methanol [periplasm]. Methanol transport via diffusion (extracellular to periplasm), encoded by WP_092644698.1 or WP_092645464.1.
- L-Methionine [extracellular space] <=> L-Methionine [periplasm]. L-methionine transport via diffusion (extracellular to periplasm), no gene assigned.
- Magnesium [extracellular space] <=> Magnesium [periplasm]. Magnesium (Mg+2) transport via diffusion (extracellular to periplasm), encoded by WP_092644698.1 or WP_092645464.1.
- Mn2+ [extracellular space] <=> Mn2+ [periplasm]. Manganese (Mn+2) transport via diffusion (extracellular to periplasm), encoded by WP_092644698.1 or WP_092645464.1.
- Molybdate [extracellular space] <=> Molybdate [periplasm]. Molybdate transport via diffusion (extracellular to periplasm), encoded by WP_092644698.1 or WP_092645464.1.
- Sodium [extracellular space] <=> Sodium [periplasm]. Sodium transport via diffusion (extracellular to periplasm), encoded by WP_092644698.1 or WP_092645464.1.
- Ammonium [extracellular space] <=> Ammonium [periplasm]. Ammonia transport via diffusion (extracellular to periplasm), encoded by WP_092644698.1 or WP_092645464.1 (can also be spontaneous).
- Nickel [extracellular space] <=> Nickel [periplasm]. Nickel transport via diffusion (extracellular to periplasm), encoded by WP_092644698.1 or WP_092645464.1.
- Nitrite [extracellular space] <=> Nitrite [periplasm]. Nitrite transport via diffusion (extracellular to periplasm), encoded by WP_092644698.1 or WP_092645464.1.
- Nitrate [extracellular space] <=> Nitrate [periplasm]. Nitrate transport via diffusion (extracellular to periplasm), encoded by WP_092644698.1 or WP_092645464.1.
- Octanoate (n-C8:0) [extracellular space] <=> Octanoate (n-C8:0) [periplasm]. Octanoate transport via diffusion (extracellular to periplasm), no gene assigned.
- Phosphate [extracellular space] <=> Phosphate [periplasm]. Phosphate transport via diffusion (extracellular to periplasm), encoded by WP_092644698.1 or WP_092645464.1.
- (R)-Pantothenate [extracellular space] <=> (R)-Pantothenate [periplasm]. Pantothenate transport via diffusion (extracellular to periplasm), no gene assigned.
- Propionate (n-C3:0) [extracellular space] <=> Propionate (n-C3:0) [periplasm]. Propionate transport via diffusion, encoded by WP_092644698.1 or WP_092645464.1.
- L-Prolinylglycine [extracellular space] <=> L-Prolinylglycine [periplasm]. L-Prolinylglycine transport via diffusion (extracellular to periplasm), no gene assigned.
- L-Proline [extracellular space] <=> L-Proline [periplasm]. L-proline transport via diffusion (extracellular to periplasm), no gene assigned.
- Putrescine [extracellular space] <=> Putrescine [periplasm]. Putrescine transport via diffusion (extracellular to periplasm), no gene assigned.
- Pyruvate [extracellular space] <=> Pyruvate [periplasm]. Pyruvate transport via diffusion (extracellular to periplasm), encoded by WP_092644698.1 or WP_092645464.1.
- D-Ribose [extracellular space] <=> D-Ribose [periplasm]. Ribose transport via diffusion (extracellular to periplasm), no gene assigned.
- L-Serine [extracellular space] <=> L-Serine [periplasm]. L-serine transport via diffusion (extracellular to periplasm), no gene assigned.
- Sulfate [extracellular space] <=> Sulfate [periplasm]. Sulfate transport via diffusion (extracellular to periplasm), encoded by WP_092644698.1 or WP_092645464.1.
- Spermidine [extracellular space] <=> Spermidine [periplasm]. Spermidine transport via diffusion (extracellular to periplasm), no gene assigned.
- Sucrose [extracellular space] <=> Sucrose [periplasm]. Sucrose transport transport via diffusion (extracellular to periplasm), no gene assigned.
- Taurine [extracellular space] <=> Taurine [periplasm]. Taurine transport via diffusion (extracellular to periplasm), encoded by WP_092644698.1 or WP_092645464.1.
- L-Tyrosine [extracellular space] <=> L-Tyrosine [periplasm]. L-tyrosine transport via diffusion (extracellular to periplasm), no gene assigned.
- L-Valine [extracellular space] <=> L-Valine [periplasm]. L-valine transport via diffusion (extracellular to periplasm), encoded by WP_092644698.1 or WP_092645464.1.
- L-Xylulose [extracellular space] <=> L-Xylulose [periplasm]. L-xylulose transport via diffusion (extracellular to periplasm), no gene assigned.
- Zinc [extracellular space] <=> Zinc [periplasm]. Zinc (Zn+2) transport via diffusion (extracellular to periplasm), encoded by WP_092644698.1 or WP_092645464.1.